Sulfur metabolism - Vibrio atlanticus
KEGG pathway vsp00920
Organism: Vibrio atlanticus (Prokaryotes > Bacteria > other Gammaproteobacteria > Vibrio)
The steps and any description are KEGG's general ones. This genome's genes are matched to them by orthology.
Class: Metabolism > Energy metabolism

Sulfur is an essential element for life and the metabolism of organic sulfur compounds plays an important role in the global sulfur cycle. Sulfur occurs in various oxidation states ranging from +6 in sulfate to -2 in sulfide (H2S). Sulfate reduction can occur in both an energy consuming assimilatory pathway and an energy producing dissimilatory pathway. The assimilatory pathway, which is found in a wide range of organisms, produces reduced sulfur compounds for the biosynthesis of S-containing amino acids and does not lead to direct excretion of sulfide. In the dissimilatory pathway, which is restricted to obligatory anaerobic bacterial and archaeal lineages, sulfate (or sulfur) is the terminal electron acceptor of the respiratory chain producing large quantities of inorganic sulfide. Both pathways start from the activation of sulfate by reaction with ATP to form adenylyl sulfate (APS). In the assimilatory pathway APS is converted to 3'-phosphoadenylyl sulfate (PAPS) and then reduced to sulfite, and sulfite is further reduced to sulfide by the assimilatory sulfite reductase. In the dissimilatory pathway APS is directly reduced to sulfite, and sulfite is further reduced to sulfide by the dissimilatory sulfite reductase. The capacity for oxidation of sulfur is quite widespread among bacteria and archaea, comprising phototrophs and chemolithoautotrophs. The SOX (sulfur-oxidation) system is a well-known sulfur oxidation pathway and is found in both photosynthetic and non-photosynthetic sulfur-oxidizing bacteria. Green sulfur bacteria and purple sulfur bacteria carry out anoxygenic photosynthesis with reduced sulfur compounds such as sulfide and elemental sulfur, as well as thiosulfate (in some species with the SOX system), as the electron donor for photoautotrophic growth. In some chemolithoautotrophic sulfur oxidizers (such as Thiobacillus denitrificans), it has been suggested that dissimilatory sulfur reduction enzymes operate in the reverse direction, forming a sulfur oxidation pathway from sulfite to APS and then to sulfate.

## Assimilatory sulfate reduction, sulfate => H2S (module M00176, complete in this genome)
1. Sulfate <=> Adenylyl sulfate. ATP + Sulfate <=> Diphosphate + Adenylyl sulfate (R00529, EC 2.7.7.4). Catalysed by sulfate adenylyltransferase subunit 1: VS_2788; sulfate adenylyltransferase subunit 2: VS_2789.
2. Adenylyl sulfate => 3'-Phosphoadenylyl sulfate. ATP + Adenylyl sulfate <=> ADP + 3'-Phosphoadenylyl sulfate (R00509, EC 2.7.1.25). Catalysed by adenylylsulfate kinase: VS_2786.
3. 3'-Phosphoadenylyl sulfate => Sulfite. Thioredoxin + 3'-Phosphoadenylyl sulfate <=> Thioredoxin disulfide + Sulfite + Adenosine 3',5'-bisphosphate (R02021, EC 1.8.4.8). Catalysed by phosphoadenosine phosphosulfate reductase: VS_0301.
4. Sulfite <=> Hydrogen sulfide. Hydrogen sulfide + 3 NADP+ + 3 H2O <=> Sulfite + 3 NADPH + 3 H+ (R00858, EC 1.8.1.2). Catalysed by sulfite reductase (NADPH) flavoprotein alpha-component: VS_0299; sulfite reductase (NADPH) hemoprotein beta-component: VS_0300.

## Cysteine biosynthesis, serine => cysteine (module M00021, complete in this genome)
1. L-Serine => O-Acetyl-L-serine. L-Serine + Acetyl-CoA <=> O-Acetyl-L-serine + CoA (R00586, EC 2.3.1.30). Catalysed by serine O-acetyltransferase: VS_0204.
2. O-Acetyl-L-serine + Hydrogen sulfide => L-Cysteine. O-Acetyl-L-serine + Hydrogen sulfide <=> L-Cysteine + Acetate (R00897, EC 2.5.1.47). Catalysed by cysteine synthase: VS_2289.

## Further reactions
3'-Phosphoadenylyl sulfate => Adenylyl sulfate. 3'-Phosphoadenylyl sulfate + H2O <=> Adenylyl sulfate + Orthophosphate (R00508, EC 3.1.3.7). Catalysed by 3'(2'), 5'-bisphosphate nucleotidase: VS_0146.
O-Succinyl-L-homoserine + Hydrogen sulfide => Succinate + L-Homocysteine. O-Succinyl-L-homoserine + Hydrogen sulfide <=> L-Homocysteine + Succinate (R01288, EC 2.5.1.48). Catalysed by cystathionine gamma-synthase: VS_2894.
Thiosulfate => Sulfite. Thiosulfate + Cyanide ion <=> Sulfite + Thiocyanate (R01931, EC 2.8.1.1). Catalysed by thiosulfate/3-mercaptopyruvate sulfurtransferase: VS_II0483; thiosulfate sulfurtransferase: VS_3017; thiosulfate sulfurtransferase: VS_1934.
L-Homoserine => O-Succinyl-L-homoserine. Succinyl-CoA + L-Homoserine <=> CoA + O-Succinyl-L-homoserine (R01777, EC 2.3.1.46). Catalysed by homoserine O-succinyltransferase/O-acetyltransferase: VS_1677.

## Modules complete in this genome
Cysteine biosynthesis, serine => cysteine (M00021)
Assimilatory sulfate reduction, sulfate => H2S (M00176)
